Organism: Sedimentibacter saalensis. Proteins placed by automatic annotation (unreviewed entries).

Member: N-acetylmuramic acid 6-phosphate etherase (EC 4.2.1.126). Genes: murQ (LY60_01934, A0A562JBU2)
  N-acetyl-D-muramate 6-phosphate + H2O = N-acetyl-D-glucosamine 6-phosphate + (R)-lactate [RHEA:26410]

Pathway: N-acetylmuramate degradation (amino-sugar metabolism) in Sedimentibacter saalensis.
